Pentose phosphate pathway in Proteus mirabilis HI4320

Class: Carbohydrate degradation. Proteins placed by automatic annotation (unreviewed entries).

Sub-pathway: D-ribulose 5-phosphate from D-glucose 6-phosphate (oxidative stage)
Step 1 of 3: glucose-6-phosphate dehydrogenase (NADP(+)) (EC 1.1.1.49); glucose-6-phosphate dehydrogenase [NAD(P)(+)] (EC 1.1.1.363). Genes: zwf (PMI1157, B4EVU4)
  D-glucose 6-phosphate + NADP(+) = 6-phospho-D-glucono-1,5-lactone + NADPH + H(+) [RHEA:15841]
Step 3 of 3: phosphogluconate dehydrogenase (NADP(+)-dependent, decarboxylating) (EC 1.1.1.44). Genes: gnd (PMI0655, B4ESZ4)
  6-phospho-D-gluconate + NADP(+) = D-ribulose 5-phosphate + CO2 + NADPH [RHEA:10116]
